Thiamine biosynthesis in Rubrivivax gelatinosus IL144

Genome GCF_000284255.1 (Betaproteobacteria); 6 of 11 orthologous groups present.

- ThiC, 4-amino-2-methyl-5-hydroxymethylpyrimidine (HMP) synthase ThiC (COG0422; EC 4.1.99.17): RGE_RS17355 (WP_014429754.1, 636 aa)
- ThiD, Hydroxymethylpyrimidine/phosphomethylpyrimidine kinase (COG0351; EC 2.7.1.49;EC 2.7.4.7): RGE_RS20310 (WP_014430353.1, 280 aa), RGE_RS20530 (WP_014430398.1, 318 aa)
- ThiE, Thiamine monophosphate synthase (COG0352; EC 2.5.1.3): RGE_RS20315 (WP_052311029.1, 221 aa)
- ThiH, 2-iminoacetate synthase ThiH (COG1060; EC 4.1.99.19): RGE_RS12400 (WP_014428749.1, 403 aa)
- ThiL, Thiamine monophosphate kinase (COG0611; EC 2.7.4.16): RGE_RS22100 (WP_014430706.1, 316 aa)
- ThiM, Hydroxyethylthiazole kinase (COG2145; EC 2.7.1.50): RGE_RS20320 (WP_014430355.1, 276 aa)
Not found in this genome: ThiS (COG2104), ThiI (COG0301), ThiG (COG2022), ThiN (COG1564), ThiR (COG1992)
